One subsystem of EMBL GEMs Rhodococcus defluvii Ca11, a genome-scale metabolic model of Rhodococcus defluvii Ca11: 70 reactions and 49 genes.
The model file names no subsystems; reactions are grouped by the subsystem or pathway that their identifiers have in BiGG, VMH, KEGG or MetaCyc, so a group may be only a fragment of its pathway.

reaction | equation | compartment | EC | gene rule | PMID
Adenosine deaminase | Adenosine + H+ + H2O -> Inosine + Ammonium | cytosol | 3.5.4.4 | WP_031938614.1 or WP_031940579.1 | -
Inosine hydrolase | H2O + Inosine -> Hypoxanthine + D-Ribose | cytosol | 3.2.2.8 | WP_031940701.1 | -
Hypoxanthine dehydrogenase | H2O + Hypoxanthine + Nicotinamide adenine dinucleotide -> H+ + Nicotinamide adenine dinucleotide - reduced + Xanthine | cytosol | 1.17.1.4 | WP_031936576.1 or WP_031936581.1 | -
Purine-nucleoside phosphorylase (Xanthosine) | Phosphate + Xanthosine <-> Alpha-D-Ribose 1-phosphate + Xanthine | cytosol | 2.4.2.1 | WP_031938604.1 | -
Purine-nucleoside phosphorylase (Adenosine) | Adenosine + Phosphate <-> Adenine + Alpha-D-Ribose 1-phosphate | cytosol | 2.4.2.1 | WP_031938604.1 | -
Adenine deaminase | Adenine + H+ + H2O -> Hypoxanthine + Ammonium | cytosol | 3.5.4.2 | WP_031940326.1 | -
Hypoxanthine phosphoribosyltransferase (Hypoxanthine) | Hypoxanthine + 5-Phospho-alpha-D-ribose 1-diphosphate -> IMP + Diphosphate | cytosol | 2.4.2.8 | WP_031939461.1 | -
Purine-nucleoside phosphorylase (Inosine) | Inosine + Phosphate <-> Hypoxanthine + Alpha-D-Ribose 1-phosphate | cytosol | 2.4.2.15 | WP_031938604.1 | -
Purine-nucleoside phosphorylase (Deoxyinosine) | Deoxyinosine + Phosphate <-> 2-Deoxy-D-ribose 1-phosphate + Hypoxanthine | cytosol | 2.4.2.4 | WP_031938604.1 | -
Purine-nucleoside phosphorylase (Deoxyadenosine) | Deoxyadenosine + Phosphate <-> 2-Deoxy-D-ribose 1-phosphate + Adenine | cytosol | 2.4.2.1 | WP_031938604.1 | -
Purine-nucleoside phosphorylase (Deoxyguanosine) | Deoxyguanosine + Phosphate <-> 2-Deoxy-D-ribose 1-phosphate + Guanine | cytosol | 2.4.2.4 | WP_031938604.1 | -
Guanine deaminase | Guanine + H+ + H2O -> Ammonium + Xanthine | cytosol | 3.5.4.3 | WP_031936892.1 or WP_031937263.1 | -
Xanthine dehydrogenase | H2O + Nicotinamide adenine dinucleotide + Xanthine -> H+ + Nicotinamide adenine dinucleotide - reduced + Urate | cytosol | 1.17.1.4 | WP_031936576.1 or WP_031936581.1 or WP_081880649.1 | -
Purine-nucleoside phosphorylase (Guanosine) | Guanosine + Phosphate <-> Guanine + Alpha-D-Ribose 1-phosphate | cytosol | 2.4.2.15 | WP_031938604.1 | -
Adenine phosphoribosyltransferase | Adenine + 5-Phospho-alpha-D-ribose 1-diphosphate -> AMP + Diphosphate | cytosol | 2.4.2.8 | WP_031940200.1 | -
Insosine kinase | ATP + Inosine -> ADP + H+ + IMP | cytosol | 2.7.1.73 | - | -
Adenylate kinase | AMP + ATP <-> 2 ADP | cytosol | 2.7.4.3 | WP_031937779.1 | -
Adentylate kinase (GTP) | AMP + GTP <-> ADP + GDP | cytosol | 2.7.4.4 | WP_031937779.1 | -
Adenylate cyclase | ATP -> CAMP + Diphosphate | cytosol | 4.6.1.1 | WP_031940495.1 or WP_051919604.1 | -
3',5'-cyclic-nucleotide phosphodiesterase | CAMP + H2O -> AMP + H+ | cytosol | 3.1.4.53 | - | -
Adenosine kinase | Adenosine + ATP -> ADP + AMP + H+ | cytosol | 2.7.1.74 | WP_031937033.1 | -
ADPribose diphosphatase | ADPribose + H2O -> AMP + 2 H+ + Alpha-D-Ribose 5-phosphate | cytosol | 3.6.1.13 | WP_031936636.1 or WP_031938009.1 or WP_031940411.1 | -
Ap4A synthetase | 2 ATP + H+ -> P1,P4-Bis(5'-adenosyl) tetraphosphate + Diphosphate | cytosol | 2.7.7 | WP_031939480.1 | -
Ap4A hydrolase | P1,P4-Bis(5'-adenosyl) tetraphosphate + H2O -> 2 ADP + 2 H+ | cytosol | 3.6.1.41 | - | -
ATP amine hydrolysis (spontaneous) | ATP + H+ + H2O -> ITP + Ammonium | cytosol | 3.5.4.18 | none (spontaneous) | -
Adentylate kinase (ITP) | AMP + ITP <-> ADP + IDP | cytosol | - | WP_031937779.1 | -
Nucleoside-triphosphatase (ITP) | H2O + ITP -> H+ + IDP + Phosphate | cytosol | 3.6.1.5 | WP_031937440.1 or WP_051918545.1 | -
Nucleoside triphosphate pyrophosphorylase (itp) | H2O + ITP -> H+ + IMP + Diphosphate | cytosol | 3.6.1.8 | WP_031939857.1 | -
Cytosine deaminase | Cytosine + H+ + H2O -> Ammonium + Uracil | cytosol | 3.5.4.1 | WP_031939098.1 | -
Uracil phosphoribosyltransferase | 5-Phospho-alpha-D-ribose 1-diphosphate + Uracil -> Diphosphate + UMP | cytosol | 2.4.2.9 | WP_031938608.1 or WP_031940236.1 | -
UMP kinase | ATP + UMP <-> ADP + UDP | cytosol | 2.7.4.4 | WP_031936642.1 or WP_031939977.1 | -
Cytidylate kinase (CMP) | ATP + CMP <-> ADP + CDP | cytosol | 2.7.4.25 | WP_031936642.1 | -
Nucleoside-diphosphate kinase (ATP:CDP) | ATP + CDP <-> ADP + CTP | cytosol | 2.7.4.6 | WP_031938327.1 | -
Nucleoside-triphosphatase (CTP) | CTP + H2O -> CDP + H+ + Phosphate | cytosol | 3.6.1.5 | WP_031937440.1 or WP_051918545.1 | -
Ribonucleoside-diphosphate reductase (CDP) | CDP + Reduced thioredoxin -> DCDP + H2O + Oxidized thioredoxin | cytosol | 1.17.4.1 | WP_031938905.1 or WP_031940505.1 or (WP_031939009.1 and WP_031939010.1) | -
Cytidylate kinase (dCMP) | ATP + DCMP <-> ADP + DCDP | cytosol | 2.7.4.25 | WP_031936642.1 | -
Nucleoside-diphosphate kinase (ATP:dCDP) | ATP + DCDP <-> ADP + DCTP | cytosol | 2.7.4.6 | WP_031938327.1 | -
DCTP deaminase | DCTP + H+ + H2O -> DUTP + Ammonium | cytosol | 3.5.4.13 | WP_031937296.1 | -
DUTP diphosphatase | DUTP + H2O -> DUMP + H+ + Diphosphate | cytosol | 3.6.1.23 | WP_031939711.1 or WP_031940021.1 | -
Thymidylate synthase | DUMP + 5,10-Methylenetetrahydrofolate -> 7,8-Dihydrofolate + DTMP | cytosol | 2.1.1.45 | WP_031938072.1 or WP_031939801.1 or WP_051918830.1 | -
DTMP kinase | ATP + DTMP <-> ADP + DTDP | cytosol | 2.7.4.9 | WP_031937384.1 | -
Nucleoside-diphosphate kinase (ATP:dTDP) | ATP + DTDP <-> ADP + DTTP | cytosol | 2.7.4.6 | WP_031938327.1 | -
Nucleoside triphosphate pyrophosphorylase (dttp) | DTTP + H2O -> DTMP + H+ + Diphosphate | cytosol | 3.6.1.19 | WP_031940021.1 | -
Nucleoside-diphosphate kinase (ATP:dUDP) | ATP + DUDP <-> ADP + DUTP | cytosol | 2.7.4.6 | WP_031938327.1 | -
Nucleoside triphosphate pyrophosphorylase (dctp) | DCTP + H2O -> DCMP + H+ + Diphosphate | cytosol | 3.6.1.65 | WP_031940021.1 or WP_031940252.1 or WP_051919583.1 | -
Nucleoside triphosphate pyrophosphorylase (ctp) | CTP + H2O -> CMP + H+ + Diphosphate | cytosol | 3.6.1.8 | WP_031940021.1 or WP_031940252.1 or WP_051919583.1 | -
Deoxyadenosine deaminase | Deoxyadenosine + H+ + H2O -> Deoxyinosine + Ammonium | cytosol | 3.5.4.4 | WP_031940579.1 | -
GTP diphosphohydrolase | GTP + 2 H2O -> GMP + 2 H+ + 2 Phosphate | cytosol | 3.6.1.5 | WP_031940201.1 | -
Guanylate kinase (GMP:ATP) | ATP + GMP <-> ADP + GDP | cytosol | 2.7.4.8 | WP_081880846.1 | -
GTP amine hydrolysis (spontaneous) | GTP + H+ + H2O -> Ammonium + XTP | cytosol | - | none (spontaneous) | -
Nucleoside triphosphate pyrophosphorylase (xtp) | H2O + XTP -> H+ + Diphosphate + Xanthosine 5'-phosphate | cytosol | 3.6.1.66 | WP_031939857.1 | -
Nucleoside-diphosphate kinase (ATP:GDP) | ATP + GDP <-> ADP + GTP | cytosol | 2.7.4.6 | WP_031938327.1 | -
Nucleoside-diphosphate kinase (ATP:UDP) | ATP + UDP <-> ADP + UTP | cytosol | 2.7.4.6 | WP_031938327.1 | -
Nucleoside triphosphate pyrophosphorylase (utp) | H2O + UTP -> H+ + Diphosphate + UMP | cytosol | 3.6.1.8 | WP_031940021.1 | -
Nicotinate-nucleotide adenylyltransferase | ATP + H+ + Nicotinate D-ribonucleotide <-> Deamino-NAD+ + Diphosphate | cytosol | 2.7.7.18 | WP_031940411.1 or WP_081880684.1 | -
5'-nucleotidase (UMP) | H2O + UMP -> Phosphate + Uridine | periplasm | 3.1.3.5 | WP_031939133.1 | -
Nucleoside-triphosphatase (GTP) | GTP + H2O -> GDP + H+ + Phosphate | cytosol | 3.6.5.6 | WP_031937440.1 or WP_051918545.1 | -
Nucleoside triphosphate pyrophosphorylase (gtp) | GTP + H2O -> GMP + H+ + Diphosphate | cytosol | 3.6.1.8 | WP_031940021.1 | -
Nucleoside triphosphate pyrophosphorylase (atp) | ATP + H2O -> AMP + H+ + Diphosphate | cytosol | 3.6.1.8 | WP_031940021.1 | -
Nucleoside triphosphate tripolyhydrolase | GTP + H2O -> Guanosine + Inorganic triphosphate | cytosol | - | WP_031938256.1 | -
Ribonucleoside-diphosphate reductase (ADP) | ADP + Reduced thioredoxin -> DADP + H2O + Oxidized thioredoxin | cytosol | 1.17.4.1 | WP_031938905.1 or WP_031940505.1 | -
Deoxyadenylate kinase | ATP + DAMP <-> ADP + DADP | cytosol | 2.7.4.3 | WP_031940412.1 | -
Nucleoside-diphosphate kinase (ATP:dADP) | ATP + DADP <-> ADP + DATP | cytosol | 2.7.4.6 | WP_031938327.1 | -
Nucleoside triphosphate pyrophosphorylase (datp) | DATP + H2O -> DAMP + H+ + Diphosphate | cytosol | 3.6.1.19 | WP_031939376.1 or WP_031940021.1 | -
Ribonucleoside-diphosphate reductase (GDP) | GDP + Reduced thioredoxin -> DGDP + H2O + Oxidized thioredoxin | cytosol | 1.17.4.1 | WP_031938905.1 or WP_031940505.1 or (WP_031939009.1 and WP_031939010.1) | -
Deoxyguanylate kinase (dGMP:ATP) | ATP + DGMP <-> ADP + DGDP | cytosol | 2.7.4.8 | WP_081880846.1 | -
Nucleoside-diphosphate kinase (ATP:dGDP) | ATP + DGDP <-> ADP + DGTP | cytosol | 2.7.4.6 | WP_031938327.1 | -
Nucleoside triphosphate pyrophosphorylase (dgtp) | DGTP + H2O -> DGMP + H+ + Diphosphate | cytosol | 3.6.1.19 | WP_031940021.1 | -
Nucleoside triphosphate tripolyhydrolase | DGTP + H2O -> Deoxyguanosine + Inorganic triphosphate | cytosol | 3.1.5.1 | WP_031938256.1 | -
Ribonucleoside-diphosphate reductase (UDP) | Reduced thioredoxin + UDP -> DUDP + H2O + Oxidized thioredoxin | cytosol | 1.17.4.1 | WP_031938905.1 or WP_031940505.1 | -

Genes: WP_031938614.1, WP_031940579.1, WP_031940326.1, WP_031937779.1, WP_031940495.1, WP_051919604.1, WP_031937033.1, WP_031936636.1, WP_031938009.1, WP_031940411.1, WP_031940200.1, WP_031939480.1, WP_031939098.1, WP_031936642.1, WP_031940412.1, WP_031937296.1, WP_081880846.1, WP_031937384.1, WP_031939711.1, WP_031940021.1, WP_031940201.1, WP_031936892.1, WP_031937263.1, WP_031936576.1, WP_031936581.1, WP_031939461.1, WP_031940701.1, WP_031938327.1, WP_081880684.1, WP_031939133.1, WP_031937440.1, WP_051918545.1, WP_031939857.1, WP_031940252.1, WP_051919583.1, WP_031939376.1, WP_031938256.1, WP_031938604.1, WP_031938905.1, WP_031940505.1, WP_031939009.1, WP_031939010.1, WP_031938072.1, WP_031939801.1, WP_051918830.1, WP_031939977.1, WP_031938608.1, WP_031940236.1, WP_081880649.1

Subsystem: Nucleotide Salvage Pathway